One subsystem of KBase model GCF_000968055.1, a genome-scale metabolic model of Alteracholeplasma palmae J233: 9 reactions and 1 gene.
The model file names no subsystems; reactions are grouped by the subsystem or pathway that their identifiers have in BiGG, VMH, KEGG or MetaCyc, so a group may be only a fragment of its pathway.

reaction | equation | compartment | EC | gene rule | PMID
D-ribulose 5-phosphate formate-lyase (L-3,4-dihydroxybutan-2-one 4-phosphate-forming) | D-Ribulose5-phosphate => Formate + H+ + 3-4-dihydroxy-2-butanone4-phosphate | cytosol | 4.1.99.12 | - | -
5-amino-6-(D-ribitylamino)uracil butanedionetransferase | 4--1-D-Ribitylamino-5-aminouracil + 3-4-dihydroxy-2-butanone4-phosphate => 2 H2O + Phosphate + H+ + 6-7-Dimethyl-8--1-D-ribityllumazine | cytosol | 2.5.1.78 | - | -
6,7-Dimethyl-8-(1-D-ribityl)lumazine:6,7-dimethyl-8-(1-D-ribityl)lumazine 2,3-butanediyltransferase | H+ + 2 6-7-Dimethyl-8--1-D-ribityllumazine => Riboflavin + 4--1-D-Ribitylamino-5-aminouracil | cytosol | 2.5.1.9 | - | -
ATP:riboflavin 5'-phosphotransferase | ATP + Riboflavin <=> ADP + FMN + H+ | cytosol | 2.7.1.26 | BN854_RS04695 | -
ATP:FMN adenylyltransferase | ATP + FMN => PPi + FAD | cytosol | 2.7.7.2 | BN854_RS04695 | -
GTP 7,8-8,9-dihydrolase (diphosphate-forming) | 3 H2O + GTP => PPi + Formate + 3 H+ + 2,5-Diamino-6-(5'-phosphoribosylamino)-4-pyrimidineone | cytosol | 3.5.4.25 | - | -
2,5-Diamino-6-hydroxy-4-(5-phosphoribosylamino)-pyrimidine 2-aminohydrolase | H2O + H+ + 2,5-Diamino-6-(5'-phosphoribosylamino)-4-pyrimidineone => NH3 + 5-Amino-6--5-phosphoribosylaminouracil | cytosol | 3.5.4.26 | - | -
5-amino-6-(5-phosphoribitylamino)uracil:NADP+ 1'-oxidoreductase | NADPH + H+ + 5-Amino-6--5-phosphoribosylaminouracil => NADP + 5-Amino-6--5-phosphoribitylaminouracil | cytosol | 1.1.1.193 | - | -
pyrimidine phosphatase | H2O + 5-Amino-6--5-phosphoribitylaminouracil => Phosphate + 4--1-D-Ribitylamino-5-aminouracil | cytosol | 3.1.3.-, 3.1.3.104 | - | -

Subsystem: Riboflavin metabolism